A KEGG organism pathway
Organism: Streptococcus uberis (Prokaryotes > Bacteria > Bacilli > Streptococcus)
Projected from a reference pathway through KEGG orthologs, so not all of it need apply to this organism.

[Reaction sequence 1]
Step 1: L-Glutamate => gamma-L-Glutamyl-L-cysteine. ATP + L-Glutamate + L-Cysteine <=> ADP + Orthophosphate + gamma-L-Glutamyl-L-cysteine (R00894, EC 6.3.2.2). Catalysed by glutamate---cysteine ligase: gshA (SUB0146).
Step 2: gamma-L-Glutamyl-L-cysteine => Glutathione. ATP + gamma-L-Glutamyl-L-cysteine + Glycine <=> ADP + Orthophosphate + Glutathione (R00497, EC 6.3.2.3). Catalysed by glutamate---cysteine ligase / glutathione synthase: gshA.

[Further reactions]
* NADPH + Glutathione disulfide => NADP+ + Glutathione. 2 Glutathione + NADP+ <=> Glutathione disulfide + NADPH + H+ (R00115, EC 1.8.1.7). Catalysed by glutathione reductase (NADPH): gor (SUB0719).
* Cys-Gly => Glycine + L-Cysteine. Cys-Gly + H2O <=> L-Cysteine + Glycine (R00899, EC 3.4.11.2). Catalysed by aminopeptidase N: pepN (SUB0959).
* R-S-Cysteinylglycine => S-Substituted L-cysteine + Glycine. R-S-Cysteinylglycine + H2O <=> S-Substituted L-cysteine + Glycine (R04951, EC 3.4.11.2). Catalysed by aminopeptidase N: pepN.
* NADP+ => NADPH. 6-Phospho-D-gluconate + NADP+ <=> D-Ribulose 5-phosphate + CO2 + NADPH + H+ (R01528, EC 1.1.1.44). Catalysed by 6-phosphogluconate dehydrogenase: SUB0199.
* Putrescine => Spermidine. S-Adenosylmethioninamine + Putrescine <=> 5'-Methylthioadenosine + Spermidine (R01920, EC 2.5.1.16). Catalysed by spermidine synthase: speE (SUB1320).
* Cadaverine => Aminopropylcadaverine. S-Adenosylmethioninamine + Cadaverine <=> 5'-Methylthioadenosine + Aminopropylcadaverine (R08359, EC 2.5.1.16). Catalysed by spermidine synthase: speE.

The pathway described above: Glutathione metabolism - Streptococcus uberis
KEGG pathway sub00480
Class: Metabolism > Metabolism of other amino acids
